Glycolysis / Gluconeogenesis - Tistrella bauzanensis L16
KEGG pathway tbj00010
Organism: Tistrella bauzanensis L16
Genes are placed on KEGG's reference pathway by orthology. The organism may not use every step.
Only part of this genome's gene assignments is listed here.
Class: Metabolism > Carbohydrate metabolism

Glycolysis is the process of converting glucose into pyruvate and generating small amounts of ATP (energy) and NADH (reducing power). It is a central pathway that produces important precursor metabolites: six-carbon compounds of glucose-6P and fructose-6P and three-carbon compounds of glycerone-P, glyceraldehyde-3P, glycerate-3P, phosphoenolpyruvate, and pyruvate. Acetyl-CoA, another important precursor metabolite, is produced by oxidative decarboxylation of pyruvate. When the enzyme genes of this pathway are examined in completely sequenced genomes, the reaction steps of three-carbon compounds from glycerone-P to pyruvate form a conserved core module, which is found in almost all organisms and which sometimes contains operon structures in bacterial genomes. Gluconeogenesis is a synthesis pathway of glucose from noncarbohydrate precursors. It is essentially a reversal of glycolysis with minor variations of alternative paths.

Reactions:
  Phosphoenolpyruvate => Pyruvate. ATP + Pyruvate <=> ADP + Phosphoenolpyruvate (R00200, EC 2.7.1.40). Catalysed by pyruvate kinase: pyk (P7L64_11885).
  Enzyme N6-(dihydrolipoyl)lysine <=> Enzyme N6-(lipoyl)lysine. Enzyme N6-(dihydrolipoyl)lysine + NAD+ <=> Enzyme N6-(lipoyl)lysine + NADH + H+ (R07618, EC 1.8.1.4). Catalysed by dihydrolipoyl dehydrogenase: lpdA (P7L64_13655), lpdA (P7L64_21530), lpdA (P7L64_22725).
